Pathway: Carbapenem biosynthesis - Pseudomonas benzenivorans
KEGG pathway pbez00332
Organism: Pseudomonas benzenivorans (Prokaryotes > Bacteria > other Gammaproteobacteria > Pseudomonas)
Derived from the reference map by orthology, which does not show that the pathway is active here.
Only part of this genome's gene assignments is listed here.
Class: Metabolism > Biosynthesis of other secondary metabolites

Reactions:
* L-Glutamate => L-Glutamyl 5-phosphate. ATP + L-Glutamate <=> ADP + L-Glutamyl 5-phosphate (R00239, EC 2.7.2.11). Catalysed by glutamate 5-kinase: proB (SBP02_16850).
